MapMan bin: Redox homeostasis > glutathione-based redox regulation > glutathione S-transferase activities > class tau glutathione S-transferase
Species: Oryza brachyantha
Database: MapMan bin assignment (PLAZA 5.0)
Identifier: 10.3.3.3
Parent bin: Redox homeostasis > glutathione-based redox regulation > glutathione S-transferase activities

Genes assigned to this bin (34):
- OB10G23610
- OB10G23530
- OB10G23540
- LOC102722327 (probable glutathione S-transferase GSTU1)
- LOC102704200 (uncharacterized LOC102704200)
- OB10G23630
- OB10G23650
- OB05G24340
- OB01G36460
- OB10G23710
- OB07G13310
- LOC102708928 (glutathione S-transferase U17-like)
- OB10G23600
- LOC102701431 (probable glutathione S-transferase GSTU1)
- OB10G23590
- LOC102703261 (probable glutathione S-transferase)
- LOC102702987 (probable glutathione S-transferase)
- OB01G29150
- OB10G23580
- LOC102711464 (probable glutathione S-transferase GSTU6)
- OB10G23570
- LOC102700271 (probable glutathione S-transferase GSTU6)
- LOC102711819 (probable glutathione S-transferase GSTU1)
- OB01G53040
- OB03G35150
- OB10G23500
- OB10G23550
- OB10G23520
- LOC102702705 (probable glutathione S-transferase)
- LOC102719613 (glutathione transferase GST 23-like)
- LOC102703536 (probable glutathione S-transferase)
- OB10G23700
- OB10G23660
- LOC102712013 (probable glutathione S-transferase GSTU6)
